Vitamin B12 metabolism in Fusobacterium periodonticum ATCC 33693
Subsystem of AGORA2 Fusobacterium periodonticum ATCC 33693, a genome-scale metabolic model of Fusobacterium periodonticum ATCC 33693, version 2.01. It holds 29 reactions and 26 genes.

1. Cobinamide adenyltransferase (CBIAT), EC 2.5.1.17
   ATP + Cobinamide + H+ <=> Adenosyl cobinamide + triphosphate(5-)  (cytosol)
   Genes: FUSPEROL_RS04935
   MetaNetX MNXR81868

2. Adenosyl cobinamide kinase (ADOCBIK), EC 2.7.1.156
   Adenosyl cobinamide + ATP => Adenosyl cobinamide phosphate + ADP + H+  (cytosol)
   Genes: cobU
   MetaNetX MNXR81559

3. Adenosyl cobinamide phosphate guanyltransferase (ACBIPGT), EC 2.7.1.156
   Adenosyl cobinamide phosphate + GTP + H+ => Adenosine-GDP-cobinamide + Diphosphate  (cytosol)
   Genes: 546275.3.186_35.peg
   MetaNetX MNXR356

4. Adenosylcobalamin 5-phosphate synthase (ADOCBLS), EC 3.1.3.73
   Adenosine-GDP-cobinamide + N1-(alpha-D-ribosyl)-5,6-dimethylbenzimidazole => Adenosylcobalamin + GMP + H+  (cytosol)
   Genes: 546275.3.185_37.peg
   MetaNetX MNXR81563

5. Adenosyl cobinamide kinase (GTP) (ADOCBIK2), EC 2.7.1.156
   Adenosyl cobinamide + GTP => Adenosyl cobinamide phosphate + GDP + H+  (cytosol)
   Genes: cobU
   MetaNetX MNXR85460

6. precorrin-3B C17-methyltransferase (CPC3MT), EC 2.1.1.131
   S-Adenosyl-L-methionine + cobalt-precorrin 3 => S-Adenosyl-L-homocysteine + cobalt-precorrin 4  (cytosol)
   Genes: 546275.3.1205_9.peg or 546275.3.1206_9.peg
   MetaNetX MNXR68567

7. S adenosyl L methionine precorrin 1 C methyltransferase (P1CM)
   S-Adenosyl-L-methionine + Precorrin 1 <=> S-Adenosyl-L-homocysteine + dihydrosirohydrochlorin  (cytosol)
   Genes: cobA
   MetaNetX MNXR6043

8. S adenosyl L methionine uroporphyrinogen III C methyltransferase (UPP3MT3)
   S-Adenosyl-L-methionine + Uroporphyrinogen III <=> S-Adenosyl-L-homocysteine + H+ + Precorrin 1  (cytosol)
   Genes: cobA
   MetaNetX MNXR5475

9. precorrin-2 C20-methyltransferase (PC20M), EC 2.1.1.130
   S-Adenosyl-L-methionine + dihydrosirohydrochlorin => S-Adenosyl-L-homocysteine + H+ + Precorrin 3 A  (cytosol)
   Genes: 546275.3.1108.peg
   MetaNetX MNXR4115

10. sirohydrochlorin dehydrogenase (NAD) (SHCHD2), EC 1.3.1.76, 2.1.1.107
   dihydrosirohydrochlorin + NAD+ => H+ + NADH + sirohydrochlorin  (cytosol)
   Genes: 546275.3.2381_2.peg or 546275.3.4_1.peg
   MetaNetX MNXR69898

11. sirohydrochlorin cobaltochelatase, irreversible (SHCHCC2), EC 4.99.1.3
   Co2+ + sirohydrochlorin => cobalt-precorrin 2 + H+  (cytosol)
   Genes: 546275.3.1626_3.peg
   MetaNetX MNXR85382

12. sirohydrochlorin ferrochelatase (SHCHF), EC 2.1.1.107, 1.3.1.76, 4.99.1.4
   Fe2+ + sirohydrochlorin => 3 H+ + Siroheme  (cytosol)
   Genes: FUSPEROL_RS09220
   MetaNetX MNXR69900

13. Precorrin-5 C1-methyltransferase, step 2 (CPC5MT2)
   S-Adenosyl-L-methionine + Cobalt-precorrin-5b => S-Adenosyl-L-homocysteine + cobalt-precorrin 6  (cytosol)
   Genes: 546275.3.1115_13.peg
   MetaNetX MNXR71638

14. precorrin-6A reductase (CPC6R), EC 1.3.1.54
   cobalt-precorrin 6 + H+ + NADPH => cobalt-dihydro-precorrin 6 + NADP+  (cytosol)
   Genes: 546275.3.1204_15.peg
   MetaNetX MNXR82030

15. precorrin-6Y C5,15-methyltransferase (decarboxylating) (CPC6MT), EC 2.1.1.132
   2 S-Adenosyl-L-methionine + cobalt-dihydro-precorrin 6 => 2 S-Adenosyl-L-homocysteine + CO2 + cobalt-precorrin 8 + H+  (cytosol)
   Genes: 546275.3.1114_21.peg
   MetaNetX MNXR71639

16. precorrin-8X methylmutase (CPC8MM), EC 5.4.1.2
   cobalt-precorrin 8 <=> Cobyrinate  (cytosol)
   Genes: 546275.3.1122_24.peg
   MetaNetX MNXR82041

17. Cob(II)yrinate a,c-diamide synthase (glutamine-hydrolysing) (CYRDAS), EC 6.3.1.-
   2 ATP + Cobyrinate + 2 L-glutamine + H2O => 2 ADP + Cob(II)yrinate a,c diamide + 2 L-glutamate + H+ + Diphosphate  (cytosol)
   Genes: 546275.3.1124_27.peg
   MetaNetX MNXR82083

18. Oxygen Independent coproporphyrinogen-III oxidase (CPPPGO2), EC 1.3.99.22
   2 S-Adenosyl-L-methionine + Coproporphyrinogen III => 2 CO2 + 2 5-Deoxyadenosine + 2 L-methionine + Protoporphyrinogen IX  (cytosol)
   MetaNetX MNXR1273

19. cob(I)yrinic acid a,c-diamide adenosyltransferase (CYRDAAT), EC 2.5.1.17
   ATP + Cob(I)yrinate a,c diamide + H+ => Adenosyl cobyrinate diamide + triphosphate(5-)  (cytosol)
   Genes: 546275.3.2355_31.peg or 546275.3.984_29.peg
   MetaNetX MNXR82082

20. adenosylcobyric acid synthase (glutamine-hydrolysing) (ADCYRS), EC 6.3.5.10
   Adenosyl cobyrinate diamide + 4 ATP + 4 L-glutamine + 4 H2O => adenosyl-cobyric acid + 4 ADP + 4 L-glutamate + 4 H+ + 4 phosphate  (cytosol)
   Genes: 546275.3.1600.peg or 546275.3.678.peg
   MetaNetX MNXR81554

21. adenosylcobinamide-phosphate synthase (ADCPS2), EC 6.3.1.10
   adenosyl-cobyric acid + D-1-Aminopropan-2-ol O-phosphate + ATP => Adenosyl cobinamide phosphate + ADP + H+ + phosphate  (cytosol)
   Genes: 546275.3.1598_33.peg
   MetaNetX MNXR469

22. precorrin-3B C17-methyltransferase (PC17M), EC 2.1.1.131
   S-Adenosyl-L-methionine + Precorrin 3B => S-Adenosyl-L-homocysteine + 3 H+ + Precorrin 4  (cytosol)
   Genes: 546275.3.1205_9.peg or 546275.3.1206_9.peg
   MetaNetX MNXR4114

23. precorrin-4 C11-methyltransferase (PC11M), EC 2.1.1.133
   S-Adenosyl-L-methionine + Precorrin 4 => S-Adenosyl-L-homocysteine + H+ + Precorrin 5  (cytosol)
   Genes: 546275.3.1106.peg
   MetaNetX MNXR4113

24. precorrin-6A reductase (PC6AR), EC 1.3.1.54
   H+ + NADPH + Precorrin 6A => NADP+ + Precorrin 6B  (cytosol)
   Genes: 546275.3.1204_15.peg
   MetaNetX MNXR83575

25. precorrin-6Y C5,15-methyltransferase (decarboxylating) (PC6YM), EC 2.1.1.132
   2 S-Adenosyl-L-methionine + Precorrin 6B => 2 S-Adenosyl-L-homocysteine + CO2 + 2 H+ + Precorrin 8  (cytosol)
   Genes: 546275.3.1112_17.peg
   MetaNetX MNXR82040

26. precorrin-8X methylmutase (PC8XM), EC 5.4.1.2
   H+ + Precorrin 8 => Hydrogenobyrinate  (cytosol)
   Genes: 546275.3.1122_24.peg
   MetaNetX MNXR83577

27. Hydrogenobyrinate  <=> Hydrogenobyrinate a,c diamide (R05224), EC 6.3.5.9, 6.3.5.11
   2 ATP + 2 L-glutamine + H2O + Hydrogenobyrinate => 2 ADP + 2 L-glutamate + H+ + Hydrogenobyrinate a,c diamide + Diphosphate  (cytosol)
   Genes: 546275.3.1124_27.peg
   MetaNetX MNXR69835

28. alpha-ribazole 5-phosphate phosphatase (RZ5PP), EC 3.1.3.-
   N1-(5-Phospho-alpha-D-ribosyl)-5,6-dimethylbenzimidazole + H2O => phosphate + N1-(alpha-D-ribosyl)-5,6-dimethylbenzimidazole  (cytosol)
   Genes: FUSPEROL_RS00915 or FUSPEROL_RS00915
   MetaNetX MNXR4671

29. threonine-phosphate decarboxylase (THRPD), EC 4.1.1.81
   H+ + L-Threonine O-3-phosphate => D-1-Aminopropan-2-ol O-phosphate + CO2  (cytosol)
   Genes: 546275.3.1125.peg
   MetaNetX MNXR5061

Genes: 546275.3.186_35.peg, 546275.3.1598_33.peg, 546275.3.1600.peg, 546275.3.678.peg, cobU, 546275.3.185_37.peg, FUSPEROL_RS04935, 546275.3.1205_9.peg, 546275.3.1206_9.peg, 546275.3.1115_13.peg, 546275.3.1114_21.peg, 546275.3.1204_15.peg, 546275.3.1122_24.peg, 546275.3.2355_31.peg, 546275.3.984_29.peg, 546275.3.1124_27.peg, cobA, 546275.3.1106.peg, 546275.3.1108.peg, 546275.3.1112_17.peg, FUSPEROL_RS00915, 546275.3.1626_3.peg, 546275.3.2381_2.peg, 546275.3.4_1.peg, FUSPEROL_RS09220, 546275.3.1125.peg